AGORA2 Enterococcus faecium ERR2221310: Transport, extracellular (part 2 of 2)
Organism: Enterococcus faecium ERR2221310
142 reactions and 161 genes.

70. Glycyl-L-methionine transport via ABC system
   ATP [cytosol] + Glycyl-L-methionine [extracellular space] + H2O [cytosol] -> ADP [cytosol] + Glycyl-L-methionine [cytosol] + H+ [cytosol] + phosphate [cytosol]
   Genes: (ERR2221310.contigs.RAST.CDS.1755 or ERR2221310.contigs.RAST.CDS.946) or (ERR2221310.contigs.RAST.CDS.948 or ERR2221310.contigs.RAST.CDS.1757) or (ERR2221310.contigs.RAST.CDS.1756 or ERR2221310.contigs.RAST.CDS.945) or (ERR2221310.contigs.RAST.CDS.1760 or ERR2221310.contigs.RAST.CDS.949)

71. Glycyl-L-phenylalanine transport via ABC system
   ATP [cytosol] + Glycylphenylalanine [extracellular space] + H2O [cytosol] -> ADP [cytosol] + Glycylphenylalanine [cytosol] + H+ [cytosol] + phosphate [cytosol]
   Genes: (ERR2221310.contigs.RAST.CDS.946 or ERR2221310.contigs.RAST.CDS.1755) or (ERR2221310.contigs.RAST.CDS.1757 or ERR2221310.contigs.RAST.CDS.948) or (ERR2221310.contigs.RAST.CDS.945 or ERR2221310.contigs.RAST.CDS.1756) or (ERR2221310.contigs.RAST.CDS.949 or ERR2221310.contigs.RAST.CDS.1760)

72. Glycyl-L-proline transport via ABC system
   ATP [cytosol] + Glycylproline [extracellular space] + H2O [cytosol] -> ADP [cytosol] + Glycylproline [cytosol] + H+ [cytosol] + phosphate [cytosol]
   Genes: (ERR2221310.contigs.RAST.CDS.1755 or ERR2221310.contigs.RAST.CDS.946) or (ERR2221310.contigs.RAST.CDS.948 or ERR2221310.contigs.RAST.CDS.1757) or (ERR2221310.contigs.RAST.CDS.1756 or ERR2221310.contigs.RAST.CDS.945) or (ERR2221310.contigs.RAST.CDS.949 or ERR2221310.contigs.RAST.CDS.1760)

73. Glycyl-L-tyrosine transport via ABC system
   ATP [cytosol] + Glycyl-L-tyrosine [extracellular space] + H2O [cytosol] -> ADP [cytosol] + Glycyl-L-tyrosine [cytosol] + H+ [cytosol] + phosphate [cytosol]
   Genes: (ERR2221310.contigs.RAST.CDS.1755 or ERR2221310.contigs.RAST.CDS.946) or (ERR2221310.contigs.RAST.CDS.948 or ERR2221310.contigs.RAST.CDS.1757) or (ERR2221310.contigs.RAST.CDS.1756 or ERR2221310.contigs.RAST.CDS.945) or (ERR2221310.contigs.RAST.CDS.949 or ERR2221310.contigs.RAST.CDS.1760)

74. Glycine Reversible Transport via Proton Symport
   Glycine [extracellular space] + H+ [extracellular space] <-> Glycine [cytosol] + H+ [cytosol]
   Genes: ERR2221310.contigs.RAST.CDS.1846 or ERR2221310.contigs.RAST.CDS.2502

75. H2O Transport via Diffusion
   H2O [extracellular space] <-> H2O [cytosol]

76. Heme transport via ABC system, EC 3.6.3.41
   ATP [cytosol] + H2O [cytosol] + Protoheme [extracellular space] -> ADP [cytosol] + H+ [cytosol] + Protoheme [cytosol] + phosphate [cytosol]

77. Mercury (Hg+2) ABC transporter
   ATP [cytosol] + H2O [cytosol] + Hg2+ [cytosol] -> ADP [cytosol] + H+ [cytosol] + Hg2+ [extracellular space] + phosphate [cytosol]
   Genes: ERR2221310.contigs.RAST.CDS.196 or ERR2221310.contigs.RAST.CDS.2246 or ERR2221310.contigs.RAST.CDS.1407 or ERR2221310.contigs.RAST.CDS.999 or ERR2221310.contigs.RAST.CDS.2938 or ERR2221310.contigs.RAST.CDS.2753 or ERR2221310.contigs.RAST.CDS.197

78. L-histidine reversible transport via proton symport
   H+ [extracellular space] + L-histidine [extracellular space] <-> H+ [cytosol] + L-histidine [cytosol]

79. Hypoxanthine Transport
   Hypoxanthine [extracellular space] <-> Hypoxanthine [cytosol]
   Genes: ERR2221310.contigs.RAST.CDS.2476 or ERR2221310.contigs.RAST.CDS.1361

80. L-isoleucine reversible transport via proton symport
   H+ [extracellular space] + L-isoleucine [extracellular space] <-> H+ [cytosol] + L-isoleucine [cytosol]
   Genes: ERR2221310.contigs.RAST.CDS.1939 or ERR2221310.contigs.RAST.CDS.1844

81. Lactose transport via PEP:Pyr PTS, EC 2.8.3.1
   Lactose [extracellular space] + Phosphoenolpyruvate [cytosol] -> Lactose 6-phosphate [cytosol] + Pyruvate [cytosol]
   Genes: ERR2221310.contigs.RAST.CDS.3106 or ERR2221310.contigs.RAST.CDS.3107 or ERR2221310.contigs.RAST.CDS.3106

82. lactose transport via ABC system (import)
   ATP [cytosol] + H2O [cytosol] + Lactose [extracellular space] -> ADP [cytosol] + H+ [cytosol] + Lactose [cytosol] + phosphate [cytosol]
   Genes: unknown genes and ERR2221310.contigs.RAST.CDS.1683

83. L-leucine reversible transport via proton symport
   H+ [extracellular space] + L-leucine [extracellular space] <-> H+ [cytosol] + L-leucine [cytosol]
   Genes: ERR2221310.contigs.RAST.CDS.1939 or ERR2221310.contigs.RAST.CDS.1844

84. L-Lactate Reversible Transport via Proton Symport
   H+ [extracellular space] + L-lactate [extracellular space] <-> H+ [cytosol] + L-lactate [cytosol]

85. maltohexaose transport via ABC system
   ATP [cytosol] + H2O [cytosol] + Maltohexaose [extracellular space] -> ADP [cytosol] + H+ [cytosol] + Maltohexaose [cytosol] + phosphate [cytosol]
   Genes: (ERR2221310.contigs.RAST.CDS.1239 or ERR2221310.contigs.RAST.CDS.1436) or (ERR2221310.contigs.RAST.CDS.1435 or ERR2221310.contigs.RAST.CDS.1832) or ERR2221310.contigs.RAST.CDS.1437

86. Maltotriose transport via ABC system, EC 3.6.3
   ATP [cytosol] + H2O [cytosol] + maltotriose [extracellular space] -> ADP [cytosol] + H+ [cytosol] + maltotriose [cytosol] + phosphate [cytosol]
   Genes: ERR2221310.contigs.RAST.CDS.1437 and unknown gene and (ERR2221310.contigs.RAST.CDS.1436 or ERR2221310.contigs.RAST.CDS.1239) and (ERR2221310.contigs.RAST.CDS.1832 or ERR2221310.contigs.RAST.CDS.1435)

87. maltose transport via ABC system, EC 3.6.3.19
   ATP [cytosol] + H2O [cytosol] + Maltose [extracellular space] -> ADP [cytosol] + H+ [cytosol] + Maltose [cytosol] + phosphate [cytosol]
   Genes: (ERR2221310.contigs.RAST.CDS.2005 and ERR2221310.contigs.RAST.CDS.2004 and ERR2221310.contigs.RAST.CDS.2006) or ERR2221310.contigs.RAST.CDS.601 or (ERR2221310.contigs.RAST.CDS.1683 and unknown genes or (ERR2221310.contigs.RAST.CDS.1437 and (ERR2221310.contigs.RAST.CDS.1436 or ERR2221310.contigs.RAST.CDS.1239) and (ERR2221310.contigs.RAST.CDS.1435 or ERR2221310.contigs.RAST.CDS.1832))

88. maltose transport via PEP:Pyr PTS
   Maltose [extracellular space] + Phosphoenolpyruvate [cytosol] -> Maltose 6-phosphate [cytosol] + Pyruvate [cytosol]
   Genes: ERR2221310.contigs.RAST.CDS.2966 and unknown gene and ERR2221310.contigs.RAST.CDS.1918 and ERR2221310.contigs.RAST.CDS.1918

89. mannotriose transport via ABC transporter
   ATP [cytosol] + H2O [cytosol] + mannotriose (beta-1,4) [extracellular space] -> ADP [cytosol] + H+ [cytosol] + mannotriose (beta-1,4) [cytosol] + phosphate [cytosol]

90. mannose transport via ABC transporter
   ATP [cytosol] + H2O [cytosol] + D-Mannose [extracellular space] -> ADP [cytosol] + H+ [cytosol] + D-Mannose [cytosol] + phosphate [cytosol]

91. D-mannose transport via PEP:Pyr PTS
   D-Mannose [extracellular space] + Phosphoenolpyruvate [cytosol] -> D-Mannose 6-phosphate [cytosol] + Pyruvate [cytosol]
   Genes: (ERR2221310.contigs.RAST.CDS.2175 or ERR2221310.contigs.RAST.CDS.1186 or ERR2221310.contigs.RAST.CDS.1090 or ERR2221310.contigs.RAST.CDS.591) or (unknown gene and (ERR2221310.contigs.RAST.CDS.2177 or ERR2221310.contigs.RAST.CDS.2178 or ERR2221310.contigs.RAST.CDS.1092 or ERR2221310.contigs.RAST.CDS.593 or ERR2221310.contigs.RAST.CDS.1188) and (ERR2221310.contigs.RAST.CDS.1093 or ERR2221310.contigs.RAST.CDS.2177 or ERR2221310.contigs.RAST.CDS.594) and ERR2221310.contigs.RAST.CDS.2966 and (ERR2221310.contigs.RAST.CDS.592 or ERR2221310.contigs.RAST.CDS.2176 or ERR2221310.contigs.RAST.CDS.1187 or ERR2221310.contigs.RAST.CDS.1091))

92. Melibiose transport in via symport, reversible
   H+ [extracellular space] + Melibiose [extracellular space] <-> H+ [cytosol] + Melibiose [cytosol]
   Genes: ERR2221310.contigs.RAST.CDS.738

93. L-methionyl-L-alanine transport via ABC system
   ATP [cytosol] + H2O [cytosol] + L-methionyl-L-alanine [extracellular space] -> ADP [cytosol] + H+ [cytosol] + L-methionyl-L-alanine [cytosol] + phosphate [cytosol]
   Genes: (ERR2221310.contigs.RAST.CDS.1755 or ERR2221310.contigs.RAST.CDS.946) or (ERR2221310.contigs.RAST.CDS.1757 or ERR2221310.contigs.RAST.CDS.948) or (ERR2221310.contigs.RAST.CDS.945 or ERR2221310.contigs.RAST.CDS.1756) or (ERR2221310.contigs.RAST.CDS.1760 or ERR2221310.contigs.RAST.CDS.949)

94. D-methionine transport via ABC system
   ATP [cytosol] + H2O [cytosol] + D-Methionine [extracellular space] -> ADP [cytosol] + H+ [cytosol] + D-Methionine [cytosol] + phosphate [cytosol]
   Genes: (ERR2221310.contigs.RAST.CDS.2607 or ERR2221310.contigs.RAST.CDS.1727) and (ERR2221310.contigs.RAST.CDS.2606 or ERR2221310.contigs.RAST.CDS.1726) and unknown gene

95. L-methionine S-oxide transport via ABC system
   ATP [cytosol] + H2O [cytosol] + L-Methionine Sulfoxide [extracellular space] -> ADP [cytosol] + H+ [cytosol] + L-Methionine Sulfoxide [cytosol] + phosphate [cytosol]
   Genes: unknown gene and (ERR2221310.contigs.RAST.CDS.2606 or ERR2221310.contigs.RAST.CDS.1726) and (ERR2221310.contigs.RAST.CDS.1727 or ERR2221310.contigs.RAST.CDS.2607)

96. L-methionine R-oxide transport via ABC system
   ATP [cytosol] + H2O [cytosol] + L-methionine-R-sulfoxide [extracellular space] -> ADP [cytosol] + H+ [cytosol] + L-methionine-R-sulfoxide [cytosol] + phosphate [cytosol]
   Genes: (ERR2221310.contigs.RAST.CDS.1726 or ERR2221310.contigs.RAST.CDS.2606) and unknown gene and (ERR2221310.contigs.RAST.CDS.2607 or ERR2221310.contigs.RAST.CDS.1727)

97. L-methionine transport via ABC system
   ATP [cytosol] + H2O [cytosol] + L-methionine [extracellular space] -> ADP [cytosol] + H+ [cytosol] + L-methionine [cytosol] + phosphate [cytosol]
   Genes: (ERR2221310.contigs.RAST.CDS.1726 or ERR2221310.contigs.RAST.CDS.2606) and unknown gene and (ERR2221310.contigs.RAST.CDS.1727 or ERR2221310.contigs.RAST.CDS.2607)

98. Menaquinone Secretion/ Uptake (Menaquinone 8)
   Menaquinone 8 [cytosol] <-> Menaquinone 8 [extracellular space]

99. mannitol transport via PEP:Pyr PTS
   D-Mannitol [extracellular space] + Phosphoenolpyruvate [cytosol] -> D-Mannitol 1-phosphate [cytosol] + Pyruvate [cytosol]
   Genes: ERR2221310.contigs.RAST.CDS.2966 and (ERR2221310.contigs.RAST.CDS.1798 or ERR2221310.contigs.RAST.CDS.1803 or ERR2221310.contigs.RAST.CDS.2488) and (ERR2221310.contigs.RAST.CDS.1799 or ERR2221310.contigs.RAST.CDS.1805) and unknown gene and (ERR2221310.contigs.RAST.CDS.1799 or ERR2221310.contigs.RAST.CDS.1805)

100. manganese transport via ABC system, EC 3.6.3.35
   ATP [cytosol] + H2O [cytosol] + Mn2+ [extracellular space] -> ADP [cytosol] + H+ [cytosol] + Mn2+ [cytosol] + phosphate [cytosol]
   Genes: (ERR2221310.contigs.RAST.CDS.1468 or ERR2221310.contigs.RAST.CDS.1654) and (ERR2221310.contigs.RAST.CDS.1656 or ERR2221310.contigs.RAST.CDS.1466) and (ERR2221310.contigs.RAST.CDS.1655 or ERR2221310.contigs.RAST.CDS.1467) and unknown gene

101. manganese transport in via proton symport
   H+ [extracellular space] + Mn2+ [extracellular space] -> H+ [cytosol] + Mn2+ [cytosol]
   Genes: ERR2221310.contigs.RAST.CDS.1923

102. Menaquinone 7 secretion
   Menaquinone 7 [cytosol] -> Menaquinone 7 [extracellular space]

103. Nicotinic acid transport by proton symport reversible
   H+ [cytosol] + Nicotinate [cytosol] <-> H+ [extracellular space] + Nicotinate [extracellular space]

104. Sodium Proton Antiporter (H:Na Is 1:1)
   H+ [extracellular space] + Sodium [cytosol] <-> H+ [cytosol] + Sodium [extracellular space]
   Genes: (ERR2221310.contigs.RAST.CDS.903 or ERR2221310.contigs.RAST.CDS.2885) or (unknown gene and (ERR2221310.contigs.RAST.CDS.2885 or ERR2221310.contigs.RAST.CDS.903))

105. Transport of Ammonium ion, EC 3.2.1.18
   Ammonium [extracellular space] <-> Ammonium [cytosol]

106. nitrite transport in via proton symport, reversible
   H+ [extracellular space] + Nitrite [extracellular space] <-> H+ [cytosol] + Nitrite [cytosol]
   Genes: ERR2221310.contigs.RAST.CDS.357

107. O2 transport in via diffusion
   O2 [extracellular space] -> O2 [cytosol]

108. Octadecanoate transport via proton symport
   H+ [extracellular space] + octadecanoate (n-C18:0) [extracellular space] -> H+ [cytosol] + octadecanoate (n-C18:0) [cytosol]

109. Lead (Pb+2) ABC transporter
   ATP [cytosol] + H2O [cytosol] + Lead [cytosol] -> ADP [cytosol] + H+ [cytosol] + Lead [extracellular space] + phosphate [cytosol]
   Genes: ERR2221310.contigs.RAST.CDS.2938 or ERR2221310.contigs.RAST.CDS.2753 or ERR2221310.contigs.RAST.CDS.197 or ERR2221310.contigs.RAST.CDS.999 or ERR2221310.contigs.RAST.CDS.2246 or ERR2221310.contigs.RAST.CDS.1407 or ERR2221310.contigs.RAST.CDS.196

110. L-phenylalanine reversible transport via proton symport
   H+ [extracellular space] + L-phenylalanine [extracellular space] <-> H+ [cytosol] + L-phenylalanine [cytosol]

111. phosphate transport via ABC system, EC 3.6.3.27
   ATP [cytosol] + H2O [cytosol] + phosphate [extracellular space] -> ADP [cytosol] + H+ [cytosol] + 2 phosphate [cytosol]
   Genes: (ERR2221310.contigs.RAST.CDS.1021 or ERR2221310.contigs.RAST.CDS.169) and ERR2221310.contigs.RAST.CDS.1023 and ERR2221310.contigs.RAST.CDS.1022 and (ERR2221310.contigs.RAST.CDS.1025 or ERR2221310.contigs.RAST.CDS.1024)

112. Pantothenate transport via ECF transporter
   ATP [cytosol] + H2O [cytosol] + (R)-Pantothenate [extracellular space] -> ADP [cytosol] + H+ [cytosol] + phosphate [cytosol] + (R)-Pantothenate [cytosol]

113. L-proline transport via ABC system
   ATP [cytosol] + H2O [cytosol] + L-proline [extracellular space] -> ADP [cytosol] + H+ [cytosol] + phosphate [cytosol] + L-proline [cytosol]
   Genes: ERR2221310.contigs.RAST.CDS.2844 or ERR2221310.contigs.RAST.CDS.2845

114. Putrescine-ABC transport, EC 3.6.3.31
   ATP [cytosol] + H2O [cytosol] + Putrescine [extracellular space] -> ADP [cytosol] + H+ [cytosol] + phosphate [cytosol] + Putrescine [cytosol]
   Genes: unknown gene and ERR2221310.contigs.RAST.CDS.1192 and unknown genes and ERR2221310.contigs.RAST.CDS.1193 and ERR2221310.contigs.RAST.CDS.1195 and ERR2221310.contigs.RAST.CDS.1194

115. Ubiquinone-8 uptake via ABC transporter
   ATP [cytosol] + H2O [cytosol] + Ubiquinone-8 [extracellular space] -> ADP [cytosol] + H+ [cytosol] + phosphate [cytosol] + Ubiquinone-8 [cytosol]

116. riboflavin transport in via proton symport reversible
   H+ [extracellular space] + Riboflavin [extracellular space] <-> H+ [cytosol] + Riboflavin [cytosol]
   Genes: ERR2221310.contigs.RAST.CDS.2906

117. salicin transport via PEP:Pyr PTS
   Phosphoenolpyruvate [cytosol] + Salicin [extracellular space] -> Pyruvate [cytosol] + Salicin 6-phosphate [cytosol]
   Genes: (ERR2221310.contigs.RAST.CDS.888 or ERR2221310.contigs.RAST.CDS.1742 or ERR2221310.contigs.RAST.CDS.220 or ERR2221310.contigs.RAST.CDS.2472) and unknown gene and (ERR2221310.contigs.RAST.CDS.220 or ERR2221310.contigs.RAST.CDS.2472 or ERR2221310.contigs.RAST.CDS.1742 or ERR2221310.contigs.RAST.CDS.888) and ERR2221310.contigs.RAST.CDS.2966 and (ERR2221310.contigs.RAST.CDS.1742 or ERR2221310.contigs.RAST.CDS.888 or ERR2221310.contigs.RAST.CDS.2472 or ERR2221310.contigs.RAST.CDS.220)

118. D sorbitol transport via PEPPyr PTS
   Phosphoenolpyruvate [cytosol] + D-glucitol [extracellular space] -> Pyruvate [cytosol] + D-Sorbitol 6-phosphate [cytosol]
   Genes: ERR2221310.contigs.RAST.CDS.988 and ERR2221310.contigs.RAST.CDS.989 and ERR2221310.contigs.RAST.CDS.2966 and unknown gene and (ERR2221310.contigs.RAST.CDS.1817 or ERR2221310.contigs.RAST.CDS.2358)

119. L-serine reversible transport via proton symport
   H+ [extracellular space] + L-serine [extracellular space] <-> H+ [cytosol] + L-serine [cytosol]
   Genes: ERR2221310.contigs.RAST.CDS.1846 or ERR2221310.contigs.RAST.CDS.2502

120. Siroheme transport via ABC system
   ATP [cytosol] + H2O [cytosol] + Siroheme [extracellular space] -> ADP [cytosol] + H+ [cytosol] + phosphate [cytosol] + Siroheme [cytosol]

121. sulfate transport in via proton symport
   H+ [extracellular space] + sulfate [extracellular space] <-> H+ [cytosol] + sulfate [cytosol]
   Genes: ERR2221310.contigs.RAST.CDS.2184

122. spermidine transport via ABC system, EC 3.6.3.31
   ATP [cytosol] + H2O [cytosol] + Spermidine [extracellular space] -> ADP [cytosol] + H+ [cytosol] + phosphate [cytosol] + Spermidine [cytosol]
   Genes: unknown gene and ERR2221310.contigs.RAST.CDS.1192 and unknown genes and ERR2221310.contigs.RAST.CDS.1195 and ERR2221310.contigs.RAST.CDS.1193 and ERR2221310.contigs.RAST.CDS.1194

123. stachyose transport via ABC system (import)
   ATP [cytosol] + H2O [cytosol] + Stachyose [extracellular space] -> ADP [cytosol] + H+ [cytosol] + phosphate [cytosol] + Stachyose [cytosol]

124. succinate transport via proton symport
   H+ [extracellular space] + Succinate [extracellular space] <-> H+ [cytosol] + Succinate [cytosol]

125. sucrose transport via PEP:Pyr PTS, EC 2.7.1.69
   Phosphoenolpyruvate [cytosol] + Sucrose [extracellular space] -> Pyruvate [cytosol] + Sucrose 6-phosphate [cytosol]
   Genes: unknown gene and (ERR2221310.contigs.RAST.CDS.2621 or ERR2221310.contigs.RAST.CDS.92) and ERR2221310.contigs.RAST.CDS.2966 and (ERR2221310.contigs.RAST.CDS.92 or ERR2221310.contigs.RAST.CDS.2621)

126. Thiamine Transport in via Proton Antiport
   H+ [cytosol] + Thiamin [extracellular space] <-> H+ [extracellular space] + Thiamin [cytosol]

127. L-threonine reversible transport via proton symport
   H+ [extracellular space] + L-threonine [extracellular space] <-> H+ [cytosol] + L-threonine [cytosol]

128. trehalose transport via PEP:Pyr PTS, EC 2.7.1.69
   Phosphoenolpyruvate [cytosol] + Trehalose [extracellular space] -> Pyruvate [cytosol] + alpha,alpha-Trehalose 6-phosphate [cytosol]
   Genes: ERR2221310.contigs.RAST.CDS.2966 and ERR2221310.contigs.RAST.CDS.366 and ERR2221310.contigs.RAST.CDS.366 and unknown gene

129. L-tryptophan reversible transport via proton symport
   H+ [extracellular space] + L-tryptophan [extracellular space] <-> H+ [cytosol] + L-tryptophan [cytosol]

130. Tyramine transport in via proton symport reversible
   H+ [extracellular space] + Tyramine [extracellular space] <-> H+ [cytosol] + Tyramine [cytosol]

131. L-tyrosine reversible transport via proton symport
   H+ [extracellular space] + L-tyrosine [extracellular space] <-> H+ [cytosol] + L-tyrosine [cytosol]

132. uracil transport in via proton symport
   H+ [extracellular space] + uracil [extracellular space] -> H+ [cytosol] + uracil [cytosol]
   Genes: ERR2221310.contigs.RAST.CDS.765

133. L-valine reversible transport via proton symport
   H+ [extracellular space] + L-valine [extracellular space] <-> H+ [cytosol] + L-valine [cytosol]
   Genes: ERR2221310.contigs.RAST.CDS.1939 or ERR2221310.contigs.RAST.CDS.1844

134. xanthine transport in via proton symport
   H+ [extracellular space] + Xanthine [extracellular space] -> H+ [cytosol] + Xanthine [cytosol]
   Genes: ERR2221310.contigs.RAST.CDS.2807

135. D-Xylose Reversible Transport
   aldehydo-D-xylose [extracellular space] <-> aldehydo-D-xylose [cytosol]
   Genes: ERR2221310.contigs.RAST.CDS.1826

136. Major Facilitator(MFS) TCDB:2.A.1.14.6
   Chloride [extracellular space] <-> Chloride [cytosol]
   Genes: ERR2221310.contigs.RAST.CDS.1390

137. Copper transport via ABC system, EC 3.6.3.4
   ATP [cytosol] + Cu2+ [extracellular space] + H2O [cytosol] -> ADP [cytosol] + Cu2+ [cytosol] + H+ [cytosol] + phosphate [cytosol]
   Genes: ERR2221310.contigs.RAST.CDS.196 or ERR2221310.contigs.RAST.CDS.2240 or ERR2221310.contigs.RAST.CDS.1407 or ERR2221310.contigs.RAST.CDS.999 or ERR2221310.contigs.RAST.CDS.2753 or ERR2221310.contigs.RAST.CDS.2938 or ERR2221310.contigs.RAST.CDS.197 or ERR2221310.contigs.RAST.CDS.2246

138. Copper export via ATPase, EC 3.6.3, 3.6.3.4
   ATP [cytosol] + Cu2+ [cytosol] + H2O [cytosol] -> ADP [cytosol] + Cu2+ [extracellular space] + H+ [cytosol] + phosphate [cytosol]
   Genes: ERR2221310.contigs.RAST.CDS.999 or ERR2221310.contigs.RAST.CDS.197 or ERR2221310.contigs.RAST.CDS.2753 or ERR2221310.contigs.RAST.CDS.2938 or ERR2221310.contigs.RAST.CDS.2246 or ERR2221310.contigs.RAST.CDS.196 or ERR2221310.contigs.RAST.CDS.1407 or ERR2221310.contigs.RAST.CDS.2240

139. magnesium transport via ABC system, EC 3.6.3.2
   ATP [cytosol] + H2O [cytosol] + magnesium [extracellular space] -> ADP [cytosol] + H+ [cytosol] + magnesium [cytosol] + phosphate [cytosol]

140. magnesium transport in/out via permease (no H+)
   magnesium [cytosol] <-> magnesium [extracellular space]
   Genes: ERR2221310.contigs.RAST.CDS.2161

141. D-ribose transport out via ABC system
   ATP [cytosol] + H2O [cytosol] + D-ribose [cytosol] -> ADP [cytosol] + H+ [cytosol] + phosphate [cytosol] + D-ribose [extracellular space]
   Genes: unknown genes and ERR2221310.contigs.RAST.CDS.1886 and unknown gene

142. D-ribose transport via ABC system, EC 3.6.3.17
   ATP [cytosol] + H2O [cytosol] + D-ribose [extracellular space] -> ADP [cytosol] + H+ [cytosol] + phosphate [cytosol] + D-ribose [cytosol]
   Genes: unknown genes and ERR2221310.contigs.RAST.CDS.1886 and unknown gene